Pathway: O-Antigen repeat unit biosynthesis - Citrobacter rodentium
KEGG pathway cro00542
Organism: Citrobacter rodentium (Prokaryotes > Bacteria > Enterobacteria > Citrobacter)
Projected from a reference pathway through KEGG orthologs, so not all of it need apply to this organism.
Class: Metabolism > Glycan biosynthesis and metabolism

[Genes]
* rfe (ROD_39631): undecaprenyl-phosphate alpha-N-acetylglucosaminyltransferase [K02851; EC 2.7.8.33, 2.7.8.35]
